L-tryptophan biosynthesis in Mycobacterium fragae

Class: Amino-acid biosynthesis. Proteins placed by automatic annotation (unreviewed entries).

Sub-pathway: L-tryptophan from chorismate
Step 1 of 5: anthranilate synthase (EC 4.1.3.27). Genes: trpE (AWC06_00045, A0A1X1UL36)
  chorismate + L-glutamine = anthranilate + pyruvate + L-glutamate + H(+) [RHEA:21732]
Step 2 of 5: anthranilate phosphoribosyltransferase (EC 2.4.2.18). Genes: trpD (AWC06_02100, A0A1X1UJK2)
  N-(5-phospho-beta-D-ribosyl)anthranilate + diphosphate = 5-phospho-alpha-D-ribose 1-diphosphate + anthranilate [RHEA:11768]
Step 3 of 5: phosphoribosylanthranilate isomerase (EC 5.3.1.24); 1-(5-phosphoribosyl)-5-[(5-phosphoribosylamino)methylideneamino]imidazole-4-carboxamide isomerase (EC 5.3.1.16). Genes: priA (AWC06_04330, A0A1X1UFN1)
  N-(5-phospho-beta-D-ribosyl)anthranilate = 1-(2-carboxyphenylamino)-1-deoxy-D-ribulose 5-phosphate [RHEA:21540]
  1-(5-phospho-beta-D-ribosyl)-5-[(5-phospho-beta-D-ribosylamino)methylideneamino]imidazole-4-carboxamide = 5-[(5-phospho-1-deoxy-D-ribulos-1-ylimino)methylamino]-1-(5-phospho-beta-D-ribosyl)imidazole-4-carboxamide [RHEA:15469]
Step 4 of 5: indole-3-glycerol-phosphate synthase (EC 4.1.1.48). Genes: trpC (AWC06_00055, A0A1X1UKZ9)
  1-(2-carboxyphenylamino)-1-deoxy-D-ribulose 5-phosphate + H(+) = (1S,2R)-1-C-(indol-3-yl)glycerol 3-phosphate + CO2 + H2O [RHEA:23476]
Step 5 of 5: tryptophan synthase (EC 4.2.1.20). Genes: trpB (AWC06_00060, A0A1X1UKZ4), trpA (AWC06_00065, A0A1X1UL22)
  (1S,2R)-1-C-(indol-3-yl)glycerol 3-phosphate + L-serine = D-glyceraldehyde 3-phosphate + L-tryptophan + H2O [RHEA:10532]
